Organism: Eisenbergiella massiliensis. Proteins placed by automatic annotation (unreviewed entries).

Sub-pathway: N(1)-(5-phospho-D-ribosyl)glycinamide from 5-phospho-alpha-D-ribose 1-diphosphate
Step 1 of 2: amidophosphoribosyltransferase (EC 2.4.2.14). Genes: purF (DXC51_26195, A0A3E3HW40), DXC51_18465 (A0A3E3I0C2)
  5-phospho-beta-D-ribosylamine + L-glutamate + diphosphate = 5-phospho-alpha-D-ribose 1-diphosphate + L-glutamine + H2O [RHEA:14905]
Step 2 of 2: phosphoribosylamine--glycine ligase (EC 6.3.4.13). Genes: purD (DXC51_24040, A0A3E3HX77)
  5-phospho-beta-D-ribosylamine + glycine + ATP = N(1)-(5-phospho-beta-D-ribosyl)glycinamide + ADP + phosphate + H(+) [RHEA:17453]

Sub-pathway: N(2)-formyl-N(1)-(5-phospho-D-ribosyl)glycinamide from N(1)-(5-phospho-D-ribosyl)glycinamide (10-formyl THF route)
Step 1 of 1: phosphoribosylglycinamide formyltransferase 1 (EC 2.1.2.2). Genes: purN (DXC51_24035, A0A3E3IPS9)
  N(1)-(5-phospho-beta-D-ribosyl)glycinamide + (6R)-10-formyltetrahydrofolate = N(2)-formyl-N(1)-(5-phospho-beta-D-ribosyl)glycinamide + (6S)-5,6,7,8-tetrahydrofolate + H(+) [RHEA:15053]

Sub-pathway: 5-amino-1-(5-phospho-D-ribosyl)imidazole from N(2)-formyl-N(1)-(5-phospho-D-ribosyl)glycinamide
Step 2 of 2: phosphoribosylformylglycinamidine cyclo-ligase (EC 6.3.3.1). Genes: purM (DXC51_24030, A0A3E3HXC5), DXC51_11470 (A0A3E3I681)
  2-formamido-N(1)-(5-O-phospho-beta-D-ribosyl)acetamidine + ATP = 5-amino-1-(5-phospho-beta-D-ribosyl)imidazole + ADP + phosphate + H(+) [RHEA:23032]

Sub-pathway: 5-amino-1-(5-phospho-D-ribosyl)imidazole-4-carboxylate from 5-amino-1-(5-phospho-D-ribosyl)imidazole (N5-CAIR route)
Step 2 of 2: 5-(carboxyamino)imidazole ribonucleotide mutase (EC 5.4.99.18). Genes: purE (DXC51_24025, A0A3E3IPT2)
  5-carboxyamino-1-(5-phospho-D-ribosyl)imidazole + H(+) = 5-amino-1-(5-phospho-D-ribosyl)imidazole-4-carboxylate [RHEA:13193]

Sub-pathway: 5-amino-1-(5-phospho-D-ribosyl)imidazole-4-carboxamide from 5-amino-1-(5-phospho-D-ribosyl)imidazole-4-carboxylate
Step 1 of 2: phosphoribosylaminoimidazolesuccinocarboxamide synthase (EC 6.3.2.6). Genes: purC (DXC51_26220, A0A3E3HW29), purC (DXC51_07320, A0A3E3J5J1)
  5-amino-1-(5-phospho-D-ribosyl)imidazole-4-carboxylate + L-aspartate + ATP = (2S)-2-[5-amino-1-(5-phospho-beta-D-ribosyl)imidazole-4-carboxamido]succinate + ADP + phosphate + 2 H(+) [RHEA:22628]
Step 2 of 2: adenylosuccinate lyase (EC 4.3.2.2). Genes: DXC51_20990 (A0A3E3HZ74)
  N(6)-(1,2-dicarboxyethyl)-AMP = fumarate + AMP [RHEA:16853]
  (2S)-2-[5-amino-1-(5-phospho-beta-D-ribosyl)imidazole-4-carboxamido]succinate = 5-amino-1-(5-phospho-beta-D-ribosyl)imidazole-4-carboxamide + fumarate [RHEA:23920]

Pathway: IMP biosynthesis via de novo pathway (purine metabolism) in Eisenbergiella massiliensis.
